FAD biosynthesis in Callipepla squamata

Class: Cofactor biosynthesis. Proteins placed by automatic annotation (unreviewed entries).

Sub-pathway: FAD from FMN
Step 1 of 1: FAD synthase (EC 2.7.7.2). Genes: ASZ78_015384 (A0A226MG44)
  FMN + ATP + H(+) = FAD + diphosphate [RHEA:17237]
